3-deoxy-D-manno-octulosonate biosynthesis in Idiomarina seosinensis

Class: Carbohydrate biosynthesis. Proteins placed by automatic annotation (unreviewed entries).

Sub-pathway: 3-deoxy-D-manno-octulosonate from D-ribulose 5-phosphate
Step 2 of 3: 3-deoxy-8-phosphooctulonate synthase (EC 2.5.1.55). Genes: kdsA (CWI81_01825, A0A432ZH45)
  D-arabinose 5-phosphate + phosphoenolpyruvate + H2O = 3-deoxy-alpha-D-manno-2-octulosonate-8-phosphate + phosphate [RHEA:14053]
